L-histidine biosynthesis in Acidovorax carolinensis

Class: Amino-acid biosynthesis. Proteins placed by automatic annotation (unreviewed entries).

Sub-pathway: L-histidine from 5-phospho-alpha-D-ribose 1-diphosphate
Step 1 of 9: ATP phosphoribosyltransferase (EC 2.4.2.17). Genes: hisG (CBP34_16060, A0A240U792), hisG (CBP36_15680, A0A240UIX7)
  1-(5-phospho-beta-D-ribosyl)-ATP + diphosphate = 5-phospho-alpha-D-ribose 1-diphosphate + ATP [RHEA:18473]
Step 2 of 9: phosphoribosyl-ATP diphosphatase (EC 3.6.1.31). Genes: hisE (CBP34_15985, A0A240U4U1), hisE (CBP36_15610, A0A240UG02)
  1-(5-phospho-beta-D-ribosyl)-ATP + H2O = 1-(5-phospho-beta-D-ribosyl)-5'-AMP + diphosphate + H(+) [RHEA:22828]
Step 3 of 9: phosphoribosyl-AMP cyclohydrolase (EC 3.5.4.19); phosphoribosyl-ATP diphosphatase (EC 3.6.1.31). Genes: hisI (CBP36_15615, A0A240TXA2), hisI (CBP34_15990, A0A240U8M9)
  1-(5-phospho-beta-D-ribosyl)-5'-AMP + H2O = 1-(5-phospho-beta-D-ribosyl)-5-[(5-phospho-beta-D-ribosylamino)methylideneamino]imidazole-4-carboxamide [RHEA:20049]
  1-(5-phospho-beta-D-ribosyl)-ATP + H2O = 1-(5-phospho-beta-D-ribosyl)-5'-AMP + diphosphate + H(+) [RHEA:22828]
Step 4 of 9: 1-(5-phosphoribosyl)-5-[(5-phosphoribosylamino)methylideneamino]imidazole-4-carboxamide isomerase (EC 5.3.1.16). Genes: hisA (CBP34_16035, A0A240U654), hisA (CBP36_15655, A0A240UEY6)
  1-(5-phospho-beta-D-ribosyl)-5-[(5-phospho-beta-D-ribosylamino)methylideneamino]imidazole-4-carboxamide = 5-[(5-phospho-1-deoxy-D-ribulos-1-ylimino)methylamino]-1-(5-phospho-beta-D-ribosyl)imidazole-4-carboxamide [RHEA:15469]
Step 5 of 9: imidazole glycerol-phosphate synthase (EC 4.3.2.10). Genes: hisF (CBP36_15620, A0A240TUN8), hisF (CBP34_15995, A0A240U4W3), CBP36_03055 (A0A240UA83)
  5-[(5-phospho-1-deoxy-D-ribulos-1-ylimino)methylamino]-1-(5-phospho-beta-D-ribosyl)imidazole-4-carboxamide + L-glutamine = D-erythro-1-(imidazol-4-yl)glycerol 3-phosphate + 5-amino-1-(5-phospho-beta-D-ribosyl)imidazole-4-carboxamide + L-glutamate + H(+) [RHEA:24793]
Step 5 of 9: imidazole glycerol-phosphate synthase (EC 4.3.2.10); glutaminase (EC 3.5.1.2). Genes: hisH (CBP34_16040, A0A240U600), hisH (CBP36_03050, A0A240UA94), hisH (CBP36_15660, A0A240UG38)
  5-[(5-phospho-1-deoxy-D-ribulos-1-ylimino)methylamino]-1-(5-phospho-beta-D-ribosyl)imidazole-4-carboxamide + L-glutamine = D-erythro-1-(imidazol-4-yl)glycerol 3-phosphate + 5-amino-1-(5-phospho-beta-D-ribosyl)imidazole-4-carboxamide + L-glutamate + H(+) [RHEA:24793]
  L-glutamine + H2O = L-glutamate + NH4(+) [RHEA:15889]
Step 6 of 9: imidazoleglycerol-phosphate dehydratase (EC 4.2.1.19). Genes: hisB (CBP34_16045, A0A240U4V1), hisB (CBP36_15665, A0A240UG12)
  D-erythro-1-(imidazol-4-yl)glycerol 3-phosphate = 3-(imidazol-4-yl)-2-oxopropyl phosphate + H2O [RHEA:11040]
Step 7 of 9: histidinol-phosphate transaminase (EC 2.6.1.9). Genes: hisC (CBP34_16050, A0A240U4X2), hisC (CBP36_15670, A0A240UEZ2)
  L-histidinol phosphate + 2-oxoglutarate = 3-(imidazol-4-yl)-2-oxopropyl phosphate + L-glutamate [RHEA:23744]
Step 9 of 9: histidinol dehydrogenase (EC 1.1.1.23). Genes: hisD (CBP34_16055, A0A240U635), hisD (CBP36_15675, A0A240UF14)
  L-histidinol + 2 NAD(+) + H2O = L-histidine + 2 NADH + 3 H(+) [RHEA:20641]

Not placed at a step:
Other members. Genes: hisZ (CBP34_13290, A0A240U4X9), hisZ (CBP36_13250, A0A240UDT7)
